One subsystem of Hypericibacter-adhaerens (paromita98/RECONSTRUCTION-OF-GENOME-SCALE-METABOLIC-MODEL), a genome-scale metabolic model of Hypericibacter adhaerens: 29 reactions and 23 genes.

1. (S)-3-Hydroxybutanoyl-CoA:NAD+ oxidoreductase, EC 1.1.1.35
   NAD + (S)-3-Hydroxybutyryl-CoA <-> H+ + NADH + Acetoacetyl-CoA  (cytosol)
   Genes: NZ_CP042582_1_2038860_2039690 or NZ_CP042582_1_4930486_4931340

2. Acetyl-CoA:acetyl-CoA C-acetyltransferase, EC 2.3.1.9
   2 Acetyl-CoA <-> CoA + Acetoacetyl-CoA  (cytosol)
   Genes: NZ_CP042582_1_2041346_2042512 or NZ_CP042582_1_4502421_4503593 or NZ_CP042582_1_4973079_4971922 or NZ_CP042582_1_5308661_5309782 or NZ_CP042582_1_709560_708397

3. (S)-3-Hydroxybutanoyl-CoA hydro-lyase, EC 4.2.1.55
   (S)-3-Hydroxybutyryl-CoA <-> H2O + Crotonyl-CoA  (cytosol)
   Genes: NZ_CP042582_1_3232088_3231441 or NZ_CP042582_1_5069390_5068545

4. (3R)-3-Hydroxybutanoyl-CoA hydro-lyase, EC 4.2.1.55
   (R)-3-Hydroxybutanoyl-CoA <-> H2O + Crotonyl-CoA  (cytosol)
   Genes: NZ_CP042582_1_3232088_3231441 or NZ_CP042582_1_5069390_5068545

5. rxn03874, EC 4.2.1.55
   H2O + H+ + Crotonyl-CoA <-> 3-Hydroxybutanoyl-CoA  (cytosol)
   Genes: NZ_CP042582_1_3232088_3231441 or NZ_CP042582_1_5069390_5068545

6. Butyryl-CoA dehydrogenase (Etf complex), EC 1.3.1.109
   2 NADH + Crotonyl-CoA + 2 Oxidizedferredoxin -> 2 NAD + Butyryl-CoA + 2 Reducedferredoxin  (cytosol)
   Genes: NZ_CP042582_1_129529_130617 or NZ_CP042582_1_2119957_2121102 or NZ_CP042582_1_2266398_2267495 or NZ_CP042582_1_2273796_2274941 or NZ_CP042582_1_2707195_2706050 or NZ_CP042582_1_290827_291939 or NZ_CP042582_1_3042904_3044058 or NZ_CP042582_1_3381616_3380483 or NZ_CP042582_1_3826903_3828033 or NZ_CP042582_1_5764172_5763045

7. butanoyl-CoA:phosphate butanoyltransferase, EC 2.3.1.19
   Phosphate + Butyryl-CoA <-> CoA + Butanoylphosphate  (cytosol)
   Genes: NZ_CP042582_1_973883_972999

8. butanoyl-CoA:acetyl-CoA C-butanoyltransferase, EC 2.3.1.9, 2.3.1.16
   Acetyl-CoA + Butyryl-CoA <-> CoA + 3-Oxohexanoyl-CoA  (cytosol)
   Genes: NZ_CP042582_1_4502391_4503671 or NZ_CP042582_1_4973085_4971922

9. (S)-Hydroxyhexanoyl-CoA:NAD+ oxidoreductase, EC 1.1.1.35
   NAD + (S)-Hydroxyhexanoyl-CoA <-> H+ + NADH + 3-Oxohexanoyl-CoA  (cytosol)
   Genes: NZ_CP042582_1_2038860_2039690 or NZ_CP042582_1_4930486_4931340

10. pyruvate ferredoxin oxidoreductase, EC 1.2.7.1, 1.2.7.2
   H+ + CO2 + Acetyl-CoA + 2 Reducedferredoxin <-> Pyruvate + CoA + 2 Oxidizedferredoxin  (cytosol)

11. PDH2, EC 1.2.7.1, 1.2.7.2
   2 H+ + Pyruvate + CoA + FMN -> CO2 + Acetyl-CoA + FMNH2  (cytosol)

12. 2-oxobutanoate:ferredoxin 2-oxidoreductase (CoA-propionylating), EC 1.2.7.1, 1.2.7.2
   CoA + 2-Oxobutyrate + 2 Oxidizedferredoxin -> H+ + CO2 + Propionyl-CoA + 2 Reducedferredoxin  (cytosol)

13. (S)-3-Hydroxyhexadecanoyl-CoA:NAD+ oxidoreductase, EC 1.1.1.35
   NAD + (S)-3-Hydroxyhexadecanoyl-CoA <-> H+ + NADH + 3-Oxopalmitoyl-CoA  (cytosol)
   Genes: NZ_CP042582_1_2038860_2039690 or NZ_CP042582_1_4930486_4931340

14. (S)-3-Hydroxydodecanoyl-CoA:NAD+ oxidoreductase, EC 1.1.1.35
   NAD + (S)-3-Hydroxydodecanoyl-CoA <-> H+ + NADH + 3-Oxododecanoyl-CoA  (cytosol)
   Genes: NZ_CP042582_1_2038860_2039690 or NZ_CP042582_1_4930486_4931340

15. (S)-Hydroxydecanoyl-CoA:NAD+ oxidoreductase, EC 1.1.1.35
   NAD + (S)-Hydroxydecanoyl-CoA <-> H+ + NADH + 3-Oxodecanoyl-CoA  (cytosol)
   Genes: NZ_CP042582_1_2038860_2039690 or NZ_CP042582_1_4930486_4931340

16. (S)-Hydroxyoctanoyl-CoA:NAD+ oxidoreductase, EC 1.1.1.35
   NAD + (S)-Hydroxyoctanoyl-CoA <-> H+ + NADH + 3-Oxooctanoyl-CoA  (cytosol)
   Genes: NZ_CP042582_1_2038860_2039690 or NZ_CP042582_1_4930486_4931340

17. 3alpha,7alpha,24-trihydroxy-5beta-cholestanoyl-CoA:NAD+ oxidoreductase, EC 1.1.1.35
   NAD + 3alpha,7alpha,24-Trihydroxy-5beta-cholestanoyl-CoA <-> H+ + NADH + 3alpha,7alpha-Dihydroxy-5beta-24-oxocholestanoyl-CoA  (cytosol)
   Genes: NZ_CP042582_1_2038860_2039690 or NZ_CP042582_1_4930486_4931340

18. 3alpha,7alpha,12alpha,24-tetrahydroxy-5beta-cholestanoyl-CoA:NAD+ oxidoreductase, EC 1.1.1.35
   NAD + 3alpha,7alpha,12alpha,24-Tetrahydroxy-5beta-cholestanoyl-CoA <-> H+ + NADH + 3alpha,7alpha,12alpha-Trihydroxy-5beta-24-oxocholestanoyl-CoA  (cytosol)
   Genes: NZ_CP042582_1_2038860_2039690 or NZ_CP042582_1_4930486_4931340

19. 3alpha,7alpha,12alpha,24-tetrahydroxy-5beta-cholestanoyl-CoA:NAD+ oxidoreductase, EC 1.1.1.35
   NAD + (24R,25R)-3alpha,7alpha,12alpha,24-Tetrahydroxy-5beta-cholestan-26- oyl-CoA <-> H+ + NADH + 3alpha,7alpha,12alpha-Trihydroxy-5beta-24-oxocholestanoyl-CoA  (cytosol)
   Genes: NZ_CP042582_1_2038860_2039690 or NZ_CP042582_1_4930486_4931340

20. (3S)-3-Hydroxyacyl-CoA:NAD+ oxidoreductase, EC 1.1.1.35
   NAD + (Hydroxymethylphenyl)succinyl-CoA <-> H+ + NADH + Benzoylsuccinyl-CoA  (cytosol)
   Genes: NZ_CP042582_1_2038860_2039690 or NZ_CP042582_1_4930486_4931340

21. (S)-3-hydroxyacyl-CoA:NAD+ oxidoreductase, EC 1.1.1.35
   H+ + NADH + 3-Oxoadipyl-CoA -> NAD + (3S)-3-Hydroxyadipyl-CoA  (cytosol)
   Genes: NZ_CP042582_1_2038860_2039690 or NZ_CP042582_1_4930486_4931340

22. (3S)-3-Hydroxyacyl-CoA:NAD+ oxidoreductase, EC 1.1.1.35
   NAD + (S)-3-Hydroxyacyl-CoA <-> H+ + NADH + 3-Oxoacyl-CoA  (cytosol)
   Genes: NZ_CP042582_1_2038860_2039690 or NZ_CP042582_1_4930486_4931340

23. (S)-3-Hydroxytetradecanoyl-CoA:NAD+ oxidoreductase, EC 1.1.1.35
   H+ + NADH + 3-Oxotetradecanoyl-CoA -> NAD + (S)-3-Hydroxytetradecanoyl-CoA  (cytosol)
   Genes: NZ_CP042582_1_2038860_2039690 or NZ_CP042582_1_4930486_4931340

24. rxn07680, EC 1.1.1.35
   NAD + 3-Hydroxy-OPC8-CoA <-> H+ + NADH + 3-Oxo-OPC8-CoA  (cytosol)
   Genes: NZ_CP042582_1_2038860_2039690 or NZ_CP042582_1_4930486_4931340

25. rxn07684, EC 1.1.1.35
   NAD + 3-Hydroxy-OPC6-CoA <-> H+ + NADH + 3-Oxo-OPC6-CoA  (cytosol)
   Genes: NZ_CP042582_1_2038860_2039690 or NZ_CP042582_1_4930486_4931340

26. rxn07688, EC 1.1.1.35
   NAD + 3-Hydroxy-OPC4-CoA <-> H+ + NADH + 3-Oxo-OPC4-CoA  (cytosol)
   Genes: NZ_CP042582_1_2038860_2039690 or NZ_CP042582_1_4930486_4931340

27. 3-hydroxy-5-methylhex-4-enoyl-CoA:NAD+ oxidoreductase, EC 1.1.1.35
   NAD + 3-Hydroxy-5-methylhex-4-enoyl-CoA <-> H+ + NADH + 5-Methyl-3-oxo-4-hexenoyl-CoA  (cytosol)
   Genes: NZ_CP042582_1_2038860_2039690 or NZ_CP042582_1_4930486_4931340

28. 3-hydroxyacyl-CoA dehydrogenase (3-oxooctadecanoyl-CoA), EC 1.1.1.35
   NAD + (S)-3-Hydroxyoctadecanoyl-CoA -> H+ + NADH + 3-Oxostearoyl-CoA  (cytosol)
   Genes: NZ_CP042582_1_2038860_2039690 or NZ_CP042582_1_4930486_4931340

29. 3-Hydroxy-2-methylpropanoate:NAD+ oxidoreductase, EC 1.1.1.35
   NAD + (2R)-3-hydroxy-2-methylpropanoate <-> H+ + NADH + (2S)-2-methyl-3-oxopropanoate  (cytosol)
   Genes: NZ_CP042582_1_2038860_2039690 or NZ_CP042582_1_3379405_3378527 or NZ_CP042582_1_4930486_4931340

Subsystem: pyruvate fermentation to butanoate